A KEGG organism pathway
Organism: Microbacterium galbinum (Prokaryotes > Bacteria > Actinomycetota > Microbacterium)
The steps and any description are KEGG's general ones. This genome's genes are matched to them by orthology.
Only part of this genome's gene assignments is listed here.

[Reaction sequence 1]
1) Phosphoenolpyruvate + D-Erythrose 4-phosphate => 2-Dehydro-3-deoxy-D-arabino-heptonate 7-phosphate. Phosphoenolpyruvate + D-Erythrose 4-phosphate + H2O <=> 2-Dehydro-3-deoxy-D-arabino-heptonate 7-phosphate + Orthophosphate (R01826, EC 2.5.1.54). Catalysed by 3-deoxy-7-phosphoheptulonate synthase: KV396_00015.
2) 2-Dehydro-3-deoxy-D-arabino-heptonate 7-phosphate => 3-Dehydroquinate. 2-Dehydro-3-deoxy-D-arabino-heptonate 7-phosphate <=> 3-Dehydroquinate + Orthophosphate (R03083, EC 4.2.3.4). Catalysed by 3-dehydroquinate synthase: aroB (KV396_14705).
3) 3-Dehydroquinate <=> 3-Dehydroshikimate. 3-Dehydroquinate <=> 3-Dehydroshikimate + H2O (R03084, EC 4.2.1.10). Catalysed by 3-dehydroquinate dehydratase II: aroQ (KV396_14700).
4) 3-Dehydroshikimate <=> Shikimate. Shikimate + NADP+ <=> 3-Dehydroshikimate + NADPH + H+ (R02413, EC 1.1.1.25). Catalysed by shikimate dehydrogenase: KV396_06950.
5) Shikimate => Shikimate 3-phosphate. ATP + Shikimate <=> ADP + Shikimate 3-phosphate (R02412, EC 2.7.1.71). Catalysed by shikimate kinase: KV396_14710.
6) Shikimate 3-phosphate <=> 5-O-(1-Carboxyvinyl)-3-phosphoshikimate. Phosphoenolpyruvate + Shikimate 3-phosphate <=> Orthophosphate + 5-O-(1-Carboxyvinyl)-3-phosphoshikimate (R03460, EC 2.5.1.19). Catalysed by 3-phosphoshikimate 1-carboxyvinyltransferase: aroA (KV396_12565).
7) 5-O-(1-Carboxyvinyl)-3-phosphoshikimate => Chorismate. 5-O-(1-Carboxyvinyl)-3-phosphoshikimate <=> Chorismate + Orthophosphate (R01714, EC 4.2.3.5). Catalysed by chorismate synthase: aroC (KV396_14715).

[Reaction sequence 2 (genes listed for only part of it)]
1) Chorismate => Anthranilate. Reaction R00985 or R00986.
2) Anthranilate <=> N-(5-Phospho-D-ribosyl)anthranilate. N-(5-Phospho-D-ribosyl)anthranilate + Diphosphate <=> Anthranilate + 5-Phospho-alpha-D-ribose 1-diphosphate (R01073, EC 2.4.2.18). Catalysed by anthranilate phosphoribosyltransferase: trpD (KV396_16535).
3) N-(5-Phospho-D-ribosyl)anthranilate <=> 1-(2-Carboxyphenylamino)-1-deoxy-D-ribulose 5-phosphate (R03509, EC 5.3.1.24). Catalysed by phosphoribosyl isomerase A: priA (KV396_00790).
4) 1-(2-Carboxyphenylamino)-1-deoxy-D-ribulose 5-phosphate <=> Indoleglycerol phosphate. 1-(2-Carboxyphenylamino)-1-deoxy-D-ribulose 5-phosphate <=> Indoleglycerol phosphate + CO2 + H2O (R03508, EC 4.1.1.48). Catalysed by indole-3-glycerol phosphate synthase: trpC (KV396_14570).
5) Indoleglycerol phosphate <=> L-Tryptophan. L-Serine + Indoleglycerol phosphate <=> L-Tryptophan + D-Glyceraldehyde 3-phosphate + H2O (R02722, EC 4.2.1.20). Catalysed by tryptophan synthase alpha chain: trpA (KV396_14560); tryptophan synthase beta chain: trpB (KV396_14565).

[Reaction sequence 3]
1) Chorismate <=> Prephenate (R01715, EC 5.4.99.5). Catalysed by chorismate mutase: KV396_07205.
2) Prephenate => Phenylpyruvate. Prephenate <=> Phenylpyruvate + H2O + CO2 (R01373, EC 4.2.1.51). Catalysed by prephenate dehydratase: pheA (KV396_03990).
3) Phenylpyruvate <=> L-Phenylalanine. L-Phenylalanine + 2-Oxoglutarate <=> Phenylpyruvate + L-Glutamate (R00694, EC 2.6.1.1, 2.6.1.9). Catalysed by aspartate aminotransferase: KV396_02640; histidinol-phosphate aminotransferase: KV396_00805, KV396_05790.

[Reaction sequence 4]
1) Chorismate <=> Prephenate. Reaction R01715 (KV396_07205), as in step 1 of reaction sequence 3.
2) Prephenate <=> 3-(4-Hydroxyphenyl)pyruvate. Prephenate + NAD+ <=> 3-(4-Hydroxyphenyl)pyruvate + CO2 + NADH + H+ (R01728, EC 1.3.1.12). Catalysed by prephenate dehydrogenase: KV396_00500.
3) 3-(4-Hydroxyphenyl)pyruvate <=> L-Tyrosine. L-Tyrosine + 2-Oxoglutarate <=> 3-(4-Hydroxyphenyl)pyruvate + L-Glutamate (R00734, EC 2.6.1.1, 2.6.1.9). Catalysed by aspartate aminotransferase: KV396_02640; histidinol-phosphate aminotransferase: KV396_00805, KV396_05790.

[Further reactions]
  L-Arogenate => L-Phenylalanine. L-Arogenate <=> L-Phenylalanine + H2O + CO2 (R00691, EC 4.2.1.51). Catalysed by prephenate dehydratase: pheA.
  Indoleglycerol phosphate <=> Indole. Indoleglycerol phosphate <=> Indole + D-Glyceraldehyde 3-phosphate (R02340, EC 4.2.1.20). Catalysed by tryptophan synthase alpha chain: trpA; tryptophan synthase beta chain: trpB.
  Indole => L-Tryptophan. L-Serine + Indole <=> L-Tryptophan + H2O (R00674, EC 4.2.1.20). Catalysed by tryptophan synthase alpha chain: trpA; tryptophan synthase beta chain: trpB.

The pathway described above: Phenylalanine, tyrosine and tryptophan biosynthesis - Microbacterium galbinum
KEGG pathway mgab00400
Class: Metabolism > Amino acid metabolism

[Modules complete in this genome]
  Shikimate pathway, phosphoenolpyruvate + erythrose-4P => chorismate (M00022)
